One subsystem of Gallimonas_merdigallinarum_corn_gapFilled_adapted (ParkinsonLab/Chicken_microbiome), a genome-scale metabolic model of Candidatus Gallimonas merdigallinarum: 3 reactions and 1 gene.

1. 2-dehydro-D-gluconate:NADP+ 2-oxidoreductase, EC 1.1.1.274
   NADP + 2-Dehydro-D-gluconate <-> H+ + NADPH + 2,5-diketo-D-gluconate  (cytosol)
   Genes: k141_935_1988_1197
   KEGG R05823; MetaNetX MNXR109861

2. 2-dehydro-L-idonate:NADP+ 5-oxidoreductase, EC 1.1.1.274
   H+ + NADPH + 2,5-diketo-D-gluconate <-> NADP + 2-Dehydro-L-gulonate  (cytosol)
   Genes: k141_935_1988_1197

3. 2-dehydro-L-idonate:NADP+ 5-oxidoreductase, EC 1.1.1.274
   NADP + 2-Dehydro-D-galactonate <-> H+ + NADPH + 2,5-diketo-D-gluconate  (cytosol)
   Genes: k141_935_1988_1197

Subsystem: L-ascorbate biosynthesis VI (engineered pathway)